Gut microbiome atlas model msp_0356: Valine, leucine and isoleucine biosynthesis
Organism: unclassified Clostridiales 5 (metagenomic species pangenome msp_0356)
11 reactions.
The model file names no subsystems; reactions are grouped by the subsystem or pathway that their identifiers have in BiGG, VMH, KEGG or MetaCyc, so a group may be only a fragment of its pathway.

- Pyruvate + L-Valine <=> L-Alanine + 3-Methyl-2-oxobutanoate in the cytosol. L-Valine:pyruvate aminotransferase (EC 2.6.1.66), no gene assigned.
- H2O + Acetyl-CoA + 3-Methyl-2-oxobutanoate => CoA + H+ + 2-Isopropylmalate in the cytosol. 3-Carboxy-3-hydroxy-4-methylpentanoate 3-methyl-2-oxobutanoate-lyase (EC 2.3.3.13, 4.1.3.12), no gene assigned.
- 2-Isopropylmalate <=> H2O + 2-Isopropylmaleate in the cytosol. 2-Isopropylmalate hydro-lyase (EC 4.2.1.33), no gene assigned.
- 3-Isopropylmalate <=> H2O + 2-Isopropylmaleate in the cytosol. 3-Isopropylmalate hydro-lyase (EC 4.2.1.33), no gene assigned.
- D-Citramalate <=> H2O + Citraconate in the cytosol. (R)-2-Methylmalate hydro-lyase (EC 4.2.1.35), no gene assigned.
- H2O + Citraconate <=> D-erythro-3-Methylmalate in the cytosol. rxn02751, no gene assigned.
- NADPH + H+ + 2-Oxo-3-hydroxyisovalerate => NADP + 2,3-Dihydroxy-isovalerate in the cytosol. (R)-2,3-Dihydroxy-3-methylbutanoate:NADP+ oxidoreductase (EC 1.1.1.86), no gene assigned.
- Pyruvate + H+ + 2-Oxobutyrate => CO2 + 2-Aceto-2-hydroxybutanoate in the cytosol. 2-aceto-2-hydroxybutanoate synthase (EC 4.1.3.18), no gene assigned.
- 2-Aceto-2-hydroxybutanoate <=> (R)-3-Hydroxy-3-methyl-2-oxopentanoate in the cytosol. (S)-2-Aceto-2-hydroxybutanoate:NADP+ oxidoreductase (isomerizing) (EC 1.1.1.86, 5.4.99.3), no gene assigned.
- NADPH + H+ + (R)-3-Hydroxy-3-methyl-2-oxopentanoate => NADP + 2,3-Dihydroxy-3-methylvalerate in the cytosol. (R)-2,3-Dihydroxy-3-methylpentanoate:NADP+ oxidoreductase (EC 1.1.1.86), no gene assigned.
- 2,3-Dihydroxy-3-methylvalerate => H2O + 3MOP in the cytosol. (R)-2,3-Dihydroxy-3-methylpentanoate hydro-lyase (EC 4.2.1.9), no gene assigned.